# Sulfur metabolism - Advenella alkanexedens
KEGG pathway aaln00920
Organism: Advenella alkanexedens (Prokaryotes > Bacteria > Betaproteobacteria > Advenella)
Derived from the reference map by orthology, which does not show that the pathway is active here.
Class: Metabolism > Energy metabolism

[Cysteine biosynthesis, serine => cysteine (module M00021, complete in this genome)]
(1) L-Serine => O-Acetyl-L-serine. L-Serine + Acetyl-CoA <=> O-Acetyl-L-serine + CoA (R00586, EC 2.3.1.30). Catalysed by serine O-acetyltransferase: epsC (Q3V95_03390).
(2) O-Acetyl-L-serine + Hydrogen sulfide => L-Cysteine. O-Acetyl-L-serine + Hydrogen sulfide <=> L-Cysteine + Acetate (R00897, EC 2.5.1.47). Catalysed by cysteine synthase: cysK (Q3V95_09855).

[Dimethylsulfoniopropionate (DMSP) degradation, demethylation pathway, DMSP => methanethiol (module M00990, partly present)]
(1) S,S-Dimethyl-beta-propiothetin => 3-(Methylthio)propanoate. Reaction R10333. No gene is listed for this step.
(2) 3-(Methylthio)propanoate => 3-(Methylthio)propanoyl-CoA. ATP + 3-(Methylthio)propanoate + CoA <=> AMP + Diphosphate + 3-(Methylthio)propanoyl-CoA (R10820, EC 6.2.1.44). Catalysed by 3-(methylthio)propionyl---CoA ligase: Q3V95_05275.
(3) 3-(Methylthio)propanoyl-CoA => 3-(Methylthio)acryloyl-CoA. 3-(Methylthio)propanoyl-CoA + Acceptor <=> 3-(Methylthio)acryloyl-CoA + Reduced acceptor (R11130, EC 1.3.99.41). Catalysed by 3-(methylsulfanyl)propanoyl-CoA dehydrogenase: Q3V95_07740.
(4) 3-(Methylthio)acryloyl-CoA => Methanethiol + Acetaldehyde. Reaction R10936. No gene is listed for this step.

[Further reactions]
* Sulfate <=> Adenylyl sulfate. ATP + Sulfate <=> Diphosphate + Adenylyl sulfate (R00529, EC 2.7.7.4). Catalysed by sulfate adenylyltransferase subunit 1: Q3V95_06850; sulfate adenylyltransferase subunit 2: cysD (Q3V95_06845).
* 3'-Phosphoadenylyl sulfate => Sulfite. Thioredoxin + 3'-Phosphoadenylyl sulfate <=> Thioredoxin disulfide + Sulfite + Adenosine 3',5'-bisphosphate (R02021, EC 1.8.4.8). Catalysed by phosphoadenosine phosphosulfate reductase: Q3V95_06840.
* Sulfite <=> Hydrogen sulfide. Hydrogen sulfide + 3 NADP+ + 3 H2O <=> Sulfite + 3 NADPH + 3 H+ (R00858, EC 1.8.1.2). Catalysed by sulfite reductase (NADPH) hemoprotein beta-component: Q3V95_07190.
* Hydrogen sulfide => Polysulfide. n Hydrogen sulfide + n Quinone <=> Polysulfide + n Hydroquinone (R10152, EC 1.8.5.4). Catalysed by sulfide:quinone oxidoreductase: Q3V95_01145.
* Thiosulfate => Sulfite. Thiosulfate + Cyanide ion <=> Sulfite + Thiocyanate (R01931, EC 2.8.1.1). Catalysed by thiosulfate/3-mercaptopyruvate sulfurtransferase: Q3V95_06495.

[Other genes on the map]
* cysP (Q3V95_02355): thiosulfate ABC transporter substrate-binding protein CysP [K02048]
* cysT (Q3V95_02360): sulfate ABC transporter permease subunit CysT [K02046]
* cysW (Q3V95_02365): sulfate ABC transporter permease subunit CysW [K02047]
* Q3V95_06855: sulfate ABC transporter ATP-binding protein [K02045; EC 7.3.2.3]
* Q3V95_01735: ABC transporter substrate-binding protein [K15553]
* Q3V95_13520: ABC transporter substrate-binding protein [K15553]
* Q3V95_01745: ABC transporter permease [K15554]
* Q3V95_13510: ABC transporter permease [K15554]
* Q3V95_01740: ABC transporter ATP-binding protein [K15555; EC 7.6.2.14]
* Q3V95_13515: ABC transporter ATP-binding protein [K15555; EC 7.6.2.14]

[Modules complete in this genome]
* Cysteine biosynthesis, serine => cysteine (M00021)
